Pyridoxal 5'-phosphate salvage in Pseudonocardia asaccharolytica DSM 44247 = NBRC 16224

Class: Cofactor metabolism. Proteins placed by automatic annotation (unreviewed entries).

Sub-pathway: pyridoxal 5'-phosphate from pyridoxine 5'-phosphate
Step 1 of 1: pyridoxal 5'-phosphate synthase (EC 1.4.3.5). Genes: pdxH (PA7_18440, A0A511CZX8)
  pyridoxine 5'-phosphate + O2 = pyridoxal 5'-phosphate + H2O2 [RHEA:15149]
  pyridoxamine 5'-phosphate + O2 + H2O = pyridoxal 5'-phosphate + H2O2 + NH4(+) [RHEA:15817]
